GMP biosynthesis in Halosimplex carlsbadense 2-9-1

Class: Purine metabolism. Proteins placed by automatic annotation (unreviewed entries).

Sub-pathway: GMP from XMP (L-Gln route)
Step 1 of 1: GMP synthase (glutamine-hydrolyzing) (EC 6.3.5.2). Genes: guaAA (C475_21167, M0CAQ7), guaAB (C475_14878, M0CJW2)
  XMP + L-glutamine + ATP + H2O = GMP + L-glutamate + AMP + diphosphate + 2 H(+) [RHEA:11680]
